Organism: Arabidopsis thaliana
Source: MapMan bin assignment (PLAZA 5.0)

Genes assigned to this bin (1):
- AT1G67350 (NADH-ubiquinone oxidoreductase)

MapMan bin: Cellular respiration > oxidative phosphorylation > NADH dehydrogenase complex > non-core modules > component P1
Identifier: 2.4.1.4.8
Parent bin: Cellular respiration > oxidative phosphorylation > NADH dehydrogenase complex > non-core modules
